Organism: Pseudorhodoplanes sinuspersici RIPI110, genome GCF_002119765.1 (Alphaproteobacteria); 1 of 2 orthologous groups of one pathway present.

- AsnB, Asparagine synthetase B (glutamine-hydrolyzing) (COG0367; EC 6.3.5.4): CAK95_RS17745 (WP_086089114.1, 630 aa), CAK95_RS24395 (WP_147413522.1, 743 aa)
  L-aspartate + L-glutamine + ATP + H2O = L-asparagine + L-glutamate + AMP + diphosphate + H(+)
Not found in this genome: AsnA (COG2502)

Pathway or system: Asparagine biosynthesis.
